Lipid metabolism > lipid-A biosynthesis > UDP-N-acetylglucosamine O-acyltransferase (LpxA)
Glycine max, MapMan bin assignment (MapMan store resource 533)

Identifier: 5.6.1
Parent bin: Lipid metabolism > lipid-A biosynthesis

Genes assigned to this bin (2):
- LOC100798746 (probable acyl-[acyl-carrier-protein]--UDP-N-acetylglucosamine O-acyltransferase, mitochondrial)
- LOC100788388 (probable acyl-[acyl-carrier-protein]--UDP-N-acetylglucosamine O-acyltransferase, mitochondrial)
